# trpm6
Organism: Xenopus tropicalis

Ligands in cell-cell communication lists:
umod.3: listed by ConnectomeDB2025; inferred from the human pair; PMID 30139743